ORGLA02G0312200 targets (part 14 of 15)
Oryza glaberrima, PlantRegMap

Genes with the motif in their promoter, continued:
ORGLA09G0135800, ORGLA09G0136000, ORGLA09G0136100, ORGLA09G0136300, ORGLA09G0136600, ORGLA09G0136700, ORGLA09G0136800, ORGLA09G0136900, ORGLA09G0137000, ORGLA09G0137300, ORGLA09G0137500, ORGLA09G0137700, ORGLA09G0137800, ORGLA09G0137900, ORGLA09G0138000, ORGLA09G0138100, ORGLA09G0138300, ORGLA09G0138400, ORGLA09G0138500, ORGLA09G0138700, ORGLA09G0138900, ORGLA09G0139000, ORGLA09G0139100, ORGLA09G0139200, ORGLA09G0139300,
ORGLA09G0139400, ORGLA09G0139600, ORGLA09G0139700, ORGLA09G0140000, ORGLA09G0140200, ORGLA09G0140400, ORGLA09G0140600, ORGLA09G0140900, ORGLA09G0141000, ORGLA09G0141300, ORGLA09G0141400, ORGLA09G0141600, ORGLA09G0141900, ORGLA09G0142000, ORGLA09G0142100, ORGLA09G0142300, ORGLA09G0142400, ORGLA09G0142500, ORGLA09G0142800, ORGLA09G0142900, ORGLA09G0143000, ORGLA09G0143100, ORGLA09G0143400, ORGLA09G0143600, ORGLA09G0143700,
ORGLA09G0143900, ORGLA09G0144000, ORGLA09G0144100, ORGLA09G0144200, ORGLA09G0144300, ORGLA09G0144400, ORGLA09G0144500, ORGLA09G0144700, ORGLA09G0144800, ORGLA09G0144900, ORGLA09G0145000, ORGLA09G0145100, ORGLA09G0145300, ORGLA09G0145400, ORGLA09G0145800, ORGLA09G0147500, ORGLA09G0147900, ORGLA09G0148000, ORGLA09G0148100, ORGLA09G0148300, ORGLA09G0148400, ORGLA09G0148900, ORGLA09G0149200, ORGLA09G0150200, ORGLA09G0150400,
ORGLA09G0150700, ORGLA09G0150800, ORGLA09G0150900, ORGLA09G0151000, ORGLA09G0151100, ORGLA09G0151200, ORGLA09G0151600, ORGLA09G0151900, ORGLA09G0152100, ORGLA09G0152300, ORGLA09G0152400, ORGLA09G0152500, ORGLA09G0152700, ORGLA09G0152800, ORGLA09G0152900, ORGLA09G0153200, ORGLA09G0153400, ORGLA09G0153500, ORGLA09G0153700, ORGLA09G0153800, ORGLA09G0153900, ORGLA09G0154000, ORGLA09G0154100, ORGLA09G0154300, ORGLA09G0154400,
ORGLA09G0154500, ORGLA09G0154600, ORGLA09G0155400, ORGLA09G0155500, ORGLA09G0155600, ORGLA09G0155700, ORGLA09G0155800, ORGLA09G0155900, ORGLA09G0156000, ORGLA09G0156200, ORGLA09G0156300, ORGLA09G0156400, ORGLA09G0157300, ORGLA09G0157400, ORGLA09G0157500, ORGLA09G0157600, ORGLA09G0157700, ORGLA09G0158000, ORGLA09G0158100, ORGLA09G0158200, ORGLA09G0158400, ORGLA09G0158600, ORGLA09G0158800, ORGLA09G0158900, ORGLA09G0159400,
ORGLA09G0159500, ORGLA09G0159900, ORGLA09G0160200, ORGLA09G0160500, ORGLA09G0160600, ORGLA09G0160700, ORGLA09G0160900, ORGLA09G0161000, ORGLA09G0161100, ORGLA09G0161200, ORGLA09G0161400, ORGLA09G0161800, ORGLA09G0162000, ORGLA09G0162100, ORGLA09G0162300, ORGLA09G0162400, ORGLA09G0162500, ORGLA09G0162800, ORGLA09G0162900, ORGLA09G0163000, ORGLA09G0163100, ORGLA09G0163200, ORGLA09G0163500, ORGLA09G0163600, ORGLA09G0163700,
ORGLA09G0164100, ORGLA09G0164200, ORGLA09G0164500, ORGLA09G0164600, ORGLA09G0164900, ORGLA09G0165100, ORGLA09G0165200, ORGLA09G0165400, ORGLA09G0165500, ORGLA09G0165700, ORGLA09G0165800, ORGLA09G0166000, ORGLA09G0166300, ORGLA09G0166400, ORGLA09G0166600, ORGLA09G0166700, ORGLA09G0166900, ORGLA09G0167000, ORGLA09G0167100, ORGLA09G0167300, ORGLA09G0167700, ORGLA09G0167900, ORGLA09G0168600, ORGLA09G0168700, ORGLA09G0168800,
ORGLA09G0169200, ORGLA09G0169600, ORGLA09G0169900, ORGLA09G0170000, ORGLA09G0170300, ORGLA09G0170700, ORGLA09G0170800, ORGLA09G0170900, ORGLA09G0171000, ORGLA09G0171100, ORGLA09G0171300, ORGLA09G0171600, ORGLA09G0171800, ORGLA09G0172000, ORGLA09G0172200, ORGLA09G0172400, ORGLA09G0172500, ORGLA09G0172800, ORGLA09G0173000, ORGLA09G0173100, ORGLA09G0173700, ORGLA09G0173800, ORGLA09G0174000, ORGLA09G0174400, ORGLA09G0174900,
ORGLA09G0175100, ORGLA09G0175700, ORGLA09G0176300, ORGLA09G0176400, ORGLA09G0176500, ORGLA09G0176600, ORGLA09G0176800, ORGLA09G0177800, ORGLA09G0178000, ORGLA09G0179100, ORGLA09G0179700, ORGLA09G0179900, ORGLA09G0180000, ORGLA09G0180200, ORGLA09G0180300, ORGLA09G0180600, ORGLA09G0180800, ORGLA09G0180900, ORGLA09G0181300, ORGLA09G0181400, ORGLA09G0181600, ORGLA09G0181700, ORGLA09G0181800, ORGLA09G0181900, ORGLA09G0182100,
ORGLA09G0182800, ORGLA09G0183600, ORGLA09G0183700, ORGLA09G0183800, ORGLA09G0184200, ORGLA09G0184300, ORGLA10G0000100, ORGLA10G0000300, ORGLA10G0000400, ORGLA10G0000600, ORGLA10G0000900, ORGLA10G0001400, ORGLA10G0001500, ORGLA10G0001700, ORGLA10G0001800, ORGLA10G0002000, ORGLA10G0002200, ORGLA10G0002400, ORGLA10G0002500, ORGLA10G0002900, ORGLA10G0003300, ORGLA10G0003600, ORGLA10G0003700, ORGLA10G0003800, ORGLA10G0005300,
ORGLA10G0005400, ORGLA10G0005500, ORGLA10G0005700, ORGLA10G0006100, ORGLA10G0006200, ORGLA10G0006400, ORGLA10G0006600, ORGLA10G0006700, ORGLA10G0007000, ORGLA10G0007100, ORGLA10G0007200, ORGLA10G0007500, ORGLA10G0008000, ORGLA10G0008200, ORGLA10G0008500, ORGLA10G0008600, ORGLA10G0009000, ORGLA10G0009200, ORGLA10G0009400, ORGLA10G0009600, ORGLA10G0009700, ORGLA10G0009800, ORGLA10G0010500, ORGLA10G0011000, ORGLA10G0011100,
ORGLA10G0011200, ORGLA10G0011300, ORGLA10G0011800, ORGLA10G0011900, ORGLA10G0012600, ORGLA10G0013000, ORGLA10G0014300, ORGLA10G0014400, ORGLA10G0014500, ORGLA10G0014600, ORGLA10G0014700, ORGLA10G0015000, ORGLA10G0015200, ORGLA10G0015300, ORGLA10G0015400, ORGLA10G0015500, ORGLA10G0015600, ORGLA10G0015800, ORGLA10G0015900, ORGLA10G0016000, ORGLA10G0016200, ORGLA10G0016700, ORGLA10G0017000, ORGLA10G0017200, ORGLA10G0017300,
ORGLA10G0017500, ORGLA10G0017600, ORGLA10G0017800, ORGLA10G0018400, ORGLA10G0018600, ORGLA10G0018700, ORGLA10G0018800, ORGLA10G0018900, ORGLA10G0019000, ORGLA10G0019100, ORGLA10G0019400, ORGLA10G0019600, ORGLA10G0019700, ORGLA10G0019800, ORGLA10G0020000, ORGLA10G0020300, ORGLA10G0020400, ORGLA10G0020500, ORGLA10G0020600, ORGLA10G0020700, ORGLA10G0020800, ORGLA10G0020900, ORGLA10G0021000, ORGLA10G0021500, ORGLA10G0021800,
ORGLA10G0021900, ORGLA10G0022000, ORGLA10G0022100, ORGLA10G0022200, ORGLA10G0022300, ORGLA10G0022900, ORGLA10G0023000, ORGLA10G0023100, ORGLA10G0023200, ORGLA10G0023400, ORGLA10G0023600, ORGLA10G0023900, ORGLA10G0024100, ORGLA10G0024500, ORGLA10G0024600, ORGLA10G0024700, ORGLA10G0024800, ORGLA10G0024900, ORGLA10G0025100, ORGLA10G0025200, ORGLA10G0025300, ORGLA10G0025600, ORGLA10G0025800, ORGLA10G0026000, ORGLA10G0026400,
ORGLA10G0026500, ORGLA10G0026600, ORGLA10G0026700, ORGLA10G0026800, ORGLA10G0027300, ORGLA10G0027400, ORGLA10G0027600, ORGLA10G0027700, ORGLA10G0027800, ORGLA10G0028200, ORGLA10G0028300, ORGLA10G0028400, ORGLA10G0028500, ORGLA10G0028600, ORGLA10G0028900, ORGLA10G0029000, ORGLA10G0029300, ORGLA10G0029500, ORGLA10G0029800, ORGLA10G0030000, ORGLA10G0030100, ORGLA10G0030300, ORGLA10G0030400, ORGLA10G0030500, ORGLA10G0030600,
ORGLA10G0030700, ORGLA10G0030800, ORGLA10G0030900, ORGLA10G0031200, ORGLA10G0031500, ORGLA10G0031600, ORGLA10G0031900, ORGLA10G0032100, ORGLA10G0032200, ORGLA10G0032900, ORGLA10G0033000, ORGLA10G0033100, ORGLA10G0033300, ORGLA10G0033400, ORGLA10G0033900, ORGLA10G0034000, ORGLA10G0034400, ORGLA10G0034500, ORGLA10G0034600, ORGLA10G0034700, ORGLA10G0034800, ORGLA10G0035000, ORGLA10G0035600, ORGLA10G0035900, ORGLA10G0036000,
ORGLA10G0036200, ORGLA10G0036300, ORGLA10G0036400, ORGLA10G0036500, ORGLA10G0036800, ORGLA10G0037100, ORGLA10G0037300, ORGLA10G0037400, ORGLA10G0037600, ORGLA10G0037700, ORGLA10G0038300, ORGLA10G0038400, ORGLA10G0038600, ORGLA10G0038700, ORGLA10G0038800, ORGLA10G0038900, ORGLA10G0039100, ORGLA10G0039200, ORGLA10G0039400, ORGLA10G0040000, ORGLA10G0040300, ORGLA10G0040800, ORGLA10G0040900, ORGLA10G0041100, ORGLA10G0041300,
ORGLA10G0041900, ORGLA10G0042000, ORGLA10G0042200, ORGLA10G0042400, ORGLA10G0042500, ORGLA10G0042600, ORGLA10G0042800, ORGLA10G0043100, ORGLA10G0043700, ORGLA10G0044100, ORGLA10G0044200, ORGLA10G0044900, ORGLA10G0045000, ORGLA10G0045100, ORGLA10G0045400, ORGLA10G0045700, ORGLA10G0046000, ORGLA10G0046100, ORGLA10G0046200, ORGLA10G0046400, ORGLA10G0046500, ORGLA10G0046700, ORGLA10G0047300, ORGLA10G0047500, ORGLA10G0047700,
ORGLA10G0047900, ORGLA10G0048200, ORGLA10G0048500, ORGLA10G0048600, ORGLA10G0048900, ORGLA10G0049000, ORGLA10G0049100, ORGLA10G0049400, ORGLA10G0049500, ORGLA10G0049700, ORGLA10G0050500, ORGLA10G0050700, ORGLA10G0050900, ORGLA10G0051500, ORGLA10G0051600, ORGLA10G0052300, ORGLA10G0052400, ORGLA10G0052600, ORGLA10G0053100, ORGLA10G0053200, ORGLA10G0053400, ORGLA10G0053500, ORGLA10G0053900, ORGLA10G0054000, ORGLA10G0054100,
ORGLA10G0054200, ORGLA10G0054500, ORGLA10G0054600, ORGLA10G0054700, ORGLA10G0054800, ORGLA10G0054900, ORGLA10G0055400, ORGLA10G0055600, ORGLA10G0055800, ORGLA10G0055900, ORGLA10G0056000, ORGLA10G0056700, ORGLA10G0057000, ORGLA10G0057200, ORGLA10G0057400, ORGLA10G0057600, ORGLA10G0057700, ORGLA10G0057800, ORGLA10G0058000, ORGLA10G0058300, ORGLA10G0058900, ORGLA10G0059000, ORGLA10G0059200, ORGLA10G0059500, ORGLA10G0059600,
ORGLA10G0059800, ORGLA10G0060000, ORGLA10G0060200, ORGLA10G0060400, ORGLA10G0060900, ORGLA10G0061100, ORGLA10G0061400, ORGLA10G0061600, ORGLA10G0061900, ORGLA10G0062000, ORGLA10G0062200, ORGLA10G0062500, ORGLA10G0062800, ORGLA10G0063200, ORGLA10G0063300, ORGLA10G0063400, ORGLA10G0063500, ORGLA10G0063600, ORGLA10G0063800, ORGLA10G0064000, ORGLA10G0064100, ORGLA10G0064200, ORGLA10G0064700, ORGLA10G0064800, ORGLA10G0065000,
ORGLA10G0065100, ORGLA10G0065300, ORGLA10G0065400, ORGLA10G0065500, ORGLA10G0065600, ORGLA10G0065900, ORGLA10G0066200, ORGLA10G0066300, ORGLA10G0066400, ORGLA10G0066600, ORGLA10G0066900, ORGLA10G0067000, ORGLA10G0067100, ORGLA10G0067200, ORGLA10G0067300, ORGLA10G0067500, ORGLA10G0067600, ORGLA10G0067700, ORGLA10G0067900, ORGLA10G0068100, ORGLA10G0068500, ORGLA10G0068700, ORGLA10G0069100, ORGLA10G0069200, ORGLA10G0069300,
ORGLA10G0069400, ORGLA10G0069500, ORGLA10G0069800, ORGLA10G0069900, ORGLA10G0070200, ORGLA10G0070500, ORGLA10G0070600, ORGLA10G0070700, ORGLA10G0070900, ORGLA10G0071200, ORGLA10G0071300, ORGLA10G0071500, ORGLA10G0071600, ORGLA10G0071800, ORGLA10G0072100, ORGLA10G0072700, ORGLA10G0072800, ORGLA10G0072900, ORGLA10G0073000, ORGLA10G0073100, ORGLA10G0073200, ORGLA10G0073500, ORGLA10G0073700, ORGLA10G0073800, ORGLA10G0074000,
ORGLA10G0074100, ORGLA10G0074400, ORGLA10G0074500, ORGLA10G0074700, ORGLA10G0074800, ORGLA10G0075100, ORGLA10G0075300, ORGLA10G0075400, ORGLA10G0075500, ORGLA10G0075700, ORGLA10G0075900, ORGLA10G0076000, ORGLA10G0076200, ORGLA10G0076600, ORGLA10G0076700, ORGLA10G0076900, ORGLA10G0077000, ORGLA10G0077100, ORGLA10G0077300, ORGLA10G0077400, ORGLA10G0077700, ORGLA10G0077900, ORGLA10G0078000, ORGLA10G0078100, ORGLA10G0078200,
ORGLA10G0078400, ORGLA10G0078500, ORGLA10G0078800, ORGLA10G0078900, ORGLA10G0079000, ORGLA10G0079100, ORGLA10G0079200, ORGLA10G0079300, ORGLA10G0079500, ORGLA10G0079800, ORGLA10G0079900, ORGLA10G0080000, ORGLA10G0080100, ORGLA10G0080300, ORGLA10G0080400, ORGLA10G0080500, ORGLA10G0080600, ORGLA10G0080700, ORGLA10G0081500, ORGLA10G0081700, ORGLA10G0081900, ORGLA10G0082000, ORGLA10G0082100, ORGLA10G0082200, ORGLA10G0082500,
ORGLA10G0082800, ORGLA10G0082900, ORGLA10G0083000, ORGLA10G0083100, ORGLA10G0083500, ORGLA10G0083900, ORGLA10G0084100, ORGLA10G0084300, ORGLA10G0084400, ORGLA10G0084500, ORGLA10G0084600, ORGLA10G0084700, ORGLA10G0084900, ORGLA10G0085000, ORGLA10G0085300, ORGLA10G0085600, ORGLA10G0085700, ORGLA10G0085800, ORGLA10G0086400, ORGLA10G0086900, ORGLA10G0087000, ORGLA10G0087400, ORGLA10G0087500, ORGLA10G0087700, ORGLA10G0087900,
ORGLA10G0088000, ORGLA10G0088100, ORGLA10G0088500, ORGLA10G0088700, ORGLA10G0088800, ORGLA10G0089100, ORGLA10G0089200, ORGLA10G0089900, ORGLA10G0090100, ORGLA10G0090200, ORGLA10G0090300, ORGLA10G0090600, ORGLA10G0091000, ORGLA10G0091100, ORGLA10G0091300, ORGLA10G0091400, ORGLA10G0091500, ORGLA10G0091600, ORGLA10G0091700, ORGLA10G0091800, ORGLA10G0091900, ORGLA10G0092100, ORGLA10G0092200, ORGLA10G0092500, ORGLA10G0092600,
ORGLA10G0092700, ORGLA10G0093000, ORGLA10G0093200, ORGLA10G0093300, ORGLA10G0093600, ORGLA10G0093700, ORGLA10G0093900, ORGLA10G0094000, ORGLA10G0094200, ORGLA10G0094400, ORGLA10G0094500, ORGLA10G0094700, ORGLA10G0094800, ORGLA10G0095200, ORGLA10G0095300, ORGLA10G0095400, ORGLA10G0095600, ORGLA10G0095700, ORGLA10G0095800, ORGLA10G0095900, ORGLA10G0096000, ORGLA10G0096200, ORGLA10G0096300, ORGLA10G0096500, ORGLA10G0096700,
ORGLA10G0096800, ORGLA10G0097100, ORGLA10G0097400, ORGLA10G0097500, ORGLA10G0097600, ORGLA10G0097700, ORGLA10G0097900, ORGLA10G0098100, ORGLA10G0098300, ORGLA10G0098400, ORGLA10G0098600, ORGLA10G0098800, ORGLA10G0098900, ORGLA10G0099000, ORGLA10G0099200, ORGLA10G0099300, ORGLA10G0099400, ORGLA10G0099600, ORGLA10G0099700, ORGLA10G0100200, ORGLA10G0100400, ORGLA10G0100500, ORGLA10G0100700, ORGLA10G0100900, ORGLA10G0101200,
ORGLA10G0101300, ORGLA10G0101400, ORGLA10G0101500, ORGLA10G0101600, ORGLA10G0101700, ORGLA10G0101800, ORGLA10G0101900, ORGLA10G0102000, ORGLA10G0102100, ORGLA10G0102600, ORGLA10G0102700, ORGLA10G0102800, ORGLA10G0102900, ORGLA10G0103000, ORGLA10G0103200, ORGLA10G0103600, ORGLA10G0103700, ORGLA10G0103800, ORGLA10G0103900, ORGLA10G0104100, ORGLA10G0105200, ORGLA10G0105800, ORGLA10G0106000, ORGLA10G0107100, ORGLA10G0107200,
ORGLA10G0107300, ORGLA10G0107400, ORGLA10G0107500, ORGLA10G0107600, ORGLA10G0107800, ORGLA10G0107900, ORGLA10G0108000, ORGLA10G0108100, ORGLA10G0108200, ORGLA10G0108600, ORGLA10G0109000, ORGLA10G0109200, ORGLA10G0109400, ORGLA10G0109600, ORGLA10G0109700, ORGLA10G0109800, ORGLA10G0110000, ORGLA10G0110100, ORGLA10G0110200, ORGLA10G0110300, ORGLA10G0110400, ORGLA10G0110800, ORGLA10G0110900, ORGLA10G0111100, ORGLA10G0111400,
ORGLA10G0111600, ORGLA10G0111800, ORGLA10G0111900, ORGLA10G0112100, ORGLA10G0112200, ORGLA10G0112300, ORGLA10G0112400, ORGLA10G0112600, ORGLA10G0112900, ORGLA10G0113000, ORGLA10G0113100, ORGLA10G0113200, ORGLA10G0113300, ORGLA10G0113400, ORGLA10G0113500, ORGLA10G0113600, ORGLA10G0113700, ORGLA10G0113900, ORGLA10G0114100, ORGLA10G0114300, ORGLA10G0114400, ORGLA10G0114500, ORGLA10G0114800, ORGLA10G0114900, ORGLA10G0115400,
ORGLA10G0115500, ORGLA10G0115700, ORGLA10G0115800, ORGLA10G0115900, ORGLA10G0116000, ORGLA10G0116300, ORGLA10G0116400, ORGLA10G0116500, ORGLA10G0116600, ORGLA10G0116900, ORGLA10G0117000, ORGLA10G0117400, ORGLA10G0117500, ORGLA10G0117700, ORGLA10G0117800, ORGLA10G0118300, ORGLA10G0118400, ORGLA10G0118500, ORGLA10G0118600, ORGLA10G0118700, ORGLA10G0118900, ORGLA10G0119100, ORGLA10G0119200, ORGLA10G0119300, ORGLA10G0119400,
ORGLA10G0119500, ORGLA10G0119600, ORGLA10G0119700, ORGLA10G0120000, ORGLA10G0120100, ORGLA10G0120200, ORGLA10G0121200, ORGLA10G0121800, ORGLA10G0122000, ORGLA10G0122100, ORGLA10G0122200, ORGLA10G0122300, ORGLA10G0122400, ORGLA10G0123100, ORGLA10G0123400, ORGLA10G0123600, ORGLA10G0123700, ORGLA10G0123800, ORGLA10G0123900, ORGLA10G0124000, ORGLA10G0124100, ORGLA10G0124300, ORGLA10G0124400, ORGLA10G0124600, ORGLA10G0124900,
ORGLA10G0125000, ORGLA10G0125100, ORGLA10G0125300, ORGLA10G0125500, ORGLA10G0125600, ORGLA10G0125700, ORGLA10G0125800, ORGLA10G0126100, ORGLA10G0126200, ORGLA10G0126300, ORGLA10G0126500, ORGLA10G0127000, ORGLA10G0127100, ORGLA10G0127200, ORGLA10G0127400, ORGLA10G0127500, ORGLA10G0127600, ORGLA10G0127700, ORGLA10G0127900, ORGLA10G0128000, ORGLA10G0128100, ORGLA10G0128200, ORGLA10G0128300, ORGLA10G0128400, ORGLA10G0128800,
ORGLA10G0129200, ORGLA10G0129400, ORGLA10G0129600, ORGLA10G0129700, ORGLA10G0129900, ORGLA10G0130000, ORGLA10G0130100, ORGLA10G0130200, ORGLA10G0130300, ORGLA10G0130400, ORGLA10G0130500, ORGLA10G0130600, ORGLA10G0131000, ORGLA10G0131100, ORGLA10G0131200, ORGLA10G0131300, ORGLA10G0131400, ORGLA10G0131500, ORGLA10G0131700, ORGLA10G0131900, ORGLA10G0132000, ORGLA10G0132100, ORGLA10G0132200, ORGLA10G0132300, ORGLA10G0132500,
ORGLA10G0132600, ORGLA10G0132700, ORGLA10G0132800, ORGLA10G0132900, ORGLA10G0133100, ORGLA10G0133200, ORGLA10G0133300, ORGLA10G0133400, ORGLA10G0133500, ORGLA10G0133600, ORGLA10G0133700, ORGLA10G0133800, ORGLA10G0133900, ORGLA10G0134100, ORGLA10G0134300, ORGLA10G0134400, ORGLA10G0134700, ORGLA10G0135400, ORGLA10G0135500, ORGLA10G0135600, ORGLA10G0135700, ORGLA10G0135800, ORGLA10G0135900, ORGLA10G0136000, ORGLA10G0136100,
ORGLA10G0136200, ORGLA10G0136300, ORGLA10G0136700, ORGLA10G0136800, ORGLA10G0137000, ORGLA10G0137100, ORGLA10G0137200, ORGLA10G0137300, ORGLA10G0137400, ORGLA10G0137500, ORGLA10G0137600, ORGLA10G0137800, ORGLA10G0137900, ORGLA10G0138000, ORGLA10G0138100, ORGLA10G0138200, ORGLA10G0138300, ORGLA10G0138400, ORGLA10G0138500, ORGLA10G0138600, ORGLA10G0138800, ORGLA10G0138900, ORGLA10G0139000, ORGLA10G0139100, ORGLA10G0139200,
ORGLA10G0139300, ORGLA10G0139500, ORGLA10G0139600, ORGLA10G0139700, ORGLA10G0139800, ORGLA10G0139900, ORGLA10G0140000, ORGLA10G0140200, ORGLA10G0140300, ORGLA10G0140400, ORGLA10G0140700, ORGLA10G0140800, ORGLA10G0140900, ORGLA10G0141000, ORGLA10G0141100, ORGLA10G0141400, ORGLA10G0141600, ORGLA10G0141700, ORGLA10G0141800, ORGLA10G0142000, ORGLA10G0142700, ORGLA10G0142900, ORGLA10G0143700, ORGLA10G0143800, ORGLA10G0143900,
ORGLA10G0144000, ORGLA10G0144200, ORGLA10G0144400, ORGLA10G0144500, ORGLA10G0144700, ORGLA10G0144800, ORGLA10G0144900, ORGLA10G0145100, ORGLA10G0145200, ORGLA10G0145300, ORGLA10G0145400, ORGLA10G0145600, ORGLA10G0145800, ORGLA10G0145900, ORGLA10G0146000, ORGLA10G0146100, ORGLA10G0146200, ORGLA10G0146300, ORGLA10G0146400, ORGLA10G0146500, ORGLA10G0146600, ORGLA10G0146700, ORGLA10G0146800, ORGLA10G0146900, ORGLA10G0147000,
ORGLA10G0147100, ORGLA10G0147200, ORGLA10G0147800, ORGLA10G0147900, ORGLA10G0148000, ORGLA10G0148200, ORGLA10G0148700, ORGLA10G0148900, ORGLA10G0149200, ORGLA10G0149300, ORGLA10G0149700, ORGLA10G0149900, ORGLA10G0150300, ORGLA10G0150600, ORGLA10G0150700, ORGLA10G0150800, ORGLA10G0151200, ORGLA10G0151400, ORGLA10G0151700, ORGLA10G0152000, ORGLA10G0152100, ORGLA10G0157400, ORGLA10G0157600, ORGLA10G0157900, ORGLA10G0160100,
ORGLA10G0161400, ORGLA10G0161500, ORGLA10G0161700, ORGLA10G0161800, ORGLA10G0161900, ORGLA10G0162200, ORGLA10G0162300, ORGLA10G0162800, ORGLA10G0163300, ORGLA10G0163400, ORGLA10G0164200, ORGLA10G0164600, ORGLA10G0164900, ORGLA10G0165100, ORGLA10G0165300, ORGLA10G0165400, ORGLA10G0165500, ORGLA10G0165700, ORGLA10G0166000, ORGLA10G0166200, ORGLA10G0166300, ORGLA10G0166500, ORGLA10G0166700, ORGLA10G0167300, ORGLA10G0167400,
ORGLA10G0167600, ORGLA10G0167700, ORGLA10G0167800, ORGLA10G0167900, ORGLA10G0168000, ORGLA10G0168200, ORGLA10G0168400, ORGLA10G0168700, ORGLA11G0000100, ORGLA11G0000200, ORGLA11G0000400, ORGLA11G0000800, ORGLA11G0000900, ORGLA11G0001000, ORGLA11G0001100, ORGLA11G0001200, ORGLA11G0001500, ORGLA11G0001600, ORGLA11G0001700, ORGLA11G0002000, ORGLA11G0002100, ORGLA11G0002200, ORGLA11G0002400, ORGLA11G0002600, ORGLA11G0002700,
ORGLA11G0002800, ORGLA11G0003000, ORGLA11G0003100, ORGLA11G0003300, ORGLA11G0003400, ORGLA11G0003600, ORGLA11G0004200, ORGLA11G0004300, ORGLA11G0004400, ORGLA11G0004700, ORGLA11G0005200, ORGLA11G0005600, ORGLA11G0005700, ORGLA11G0005800, ORGLA11G0006000, ORGLA11G0006200, ORGLA11G0006300, ORGLA11G0006400, ORGLA11G0006600, ORGLA11G0006700, ORGLA11G0006900, ORGLA11G0007000, ORGLA11G0007300, ORGLA11G0007700, ORGLA11G0008000,
ORGLA11G0008400, ORGLA11G0008500, ORGLA11G0008600, ORGLA11G0008800, ORGLA11G0008900, ORGLA11G0009100, ORGLA11G0009200, ORGLA11G0009300, ORGLA11G0009700, ORGLA11G0009800, ORGLA11G0010100, ORGLA11G0010200, ORGLA11G0010300, ORGLA11G0010400, ORGLA11G0010600, ORGLA11G0010700, ORGLA11G0010800, ORGLA11G0010900, ORGLA11G0011000, ORGLA11G0011200, ORGLA11G0011300, ORGLA11G0011600, ORGLA11G0011700, ORGLA11G0011800, ORGLA11G0012000,
ORGLA11G0012100, ORGLA11G0012400, ORGLA11G0012700, ORGLA11G0013100, ORGLA11G0013200, ORGLA11G0013300, ORGLA11G0013400, ORGLA11G0013500, ORGLA11G0013600, ORGLA11G0014300, ORGLA11G0014400, ORGLA11G0015000, ORGLA11G0015100, ORGLA11G0015500, ORGLA11G0015600, ORGLA11G0015800, ORGLA11G0015900, ORGLA11G0016000, ORGLA11G0016200, ORGLA11G0016800, ORGLA11G0017000, ORGLA11G0017400, ORGLA11G0017500, ORGLA11G0017900, ORGLA11G0018000,
ORGLA11G0018200, ORGLA11G0018400, ORGLA11G0019100, ORGLA11G0019200, ORGLA11G0019300, ORGLA11G0019600, ORGLA11G0019900, ORGLA11G0020200, ORGLA11G0020400, ORGLA11G0020600, ORGLA11G0020800, ORGLA11G0021200, ORGLA11G0021600, ORGLA11G0022000, ORGLA11G0022300, ORGLA11G0022400, ORGLA11G0022500, ORGLA11G0022600, ORGLA11G0022700, ORGLA11G0022800, ORGLA11G0023200, ORGLA11G0023400, ORGLA11G0024300, ORGLA11G0024500, ORGLA11G0024600,
ORGLA11G0024700, ORGLA11G0024800, ORGLA11G0025000, ORGLA11G0025400, ORGLA11G0025700, ORGLA11G0026000, ORGLA11G0026100, ORGLA11G0026300, ORGLA11G0026500, ORGLA11G0026600, ORGLA11G0026900, ORGLA11G0027000, ORGLA11G0027400, ORGLA11G0027800, ORGLA11G0027900, ORGLA11G0028100, ORGLA11G0028200, ORGLA11G0028300, ORGLA11G0028400, ORGLA11G0028500, ORGLA11G0028700, ORGLA11G0028800, ORGLA11G0029000, ORGLA11G0029100, ORGLA11G0029400,
ORGLA11G0029500, ORGLA11G0029600, ORGLA11G0029800, ORGLA11G0030000, ORGLA11G0030100, ORGLA11G0030200, ORGLA11G0030300, ORGLA11G0030400, ORGLA11G0030500, ORGLA11G0030600, ORGLA11G0031000, ORGLA11G0031100, ORGLA11G0031400, ORGLA11G0031500, ORGLA11G0032100, ORGLA11G0032200, ORGLA11G0032300, ORGLA11G0032400, ORGLA11G0032600, ORGLA11G0032800, ORGLA11G0032900, ORGLA11G0033000, ORGLA11G0033100, ORGLA11G0033300, ORGLA11G0033500,
ORGLA11G0033800, ORGLA11G0033900, ORGLA11G0034000, ORGLA11G0034100, ORGLA11G0034400, ORGLA11G0034500, ORGLA11G0034700, ORGLA11G0034800, ORGLA11G0034900, ORGLA11G0035000, ORGLA11G0035100, ORGLA11G0035800, ORGLA11G0035900, ORGLA11G0036300, ORGLA11G0036500, ORGLA11G0036700, ORGLA11G0037000, ORGLA11G0037100, ORGLA11G0037600, ORGLA11G0037700, ORGLA11G0037800, ORGLA11G0037900, ORGLA11G0038400, ORGLA11G0038600, ORGLA11G0038900,
ORGLA11G0039200, ORGLA11G0039400, ORGLA11G0039500, ORGLA11G0039600, ORGLA11G0039800, ORGLA11G0040100, ORGLA11G0040200, ORGLA11G0040400, ORGLA11G0040500, ORGLA11G0040600, ORGLA11G0040900, ORGLA11G0041000, ORGLA11G0041300, ORGLA11G0041400, ORGLA11G0041600, ORGLA11G0041900, ORGLA11G0042300, ORGLA11G0042400, ORGLA11G0042500, ORGLA11G0042600, ORGLA11G0042800, ORGLA11G0044300, ORGLA11G0044400, ORGLA11G0044600, ORGLA11G0044700,
ORGLA11G0045000, ORGLA11G0045100, ORGLA11G0045200, ORGLA11G0045300, ORGLA11G0045400, ORGLA11G0045500, ORGLA11G0045600, ORGLA11G0045700, ORGLA11G0046000, ORGLA11G0046100, ORGLA11G0046200, ORGLA11G0046300, ORGLA11G0046400, ORGLA11G0046500, ORGLA11G0046600, ORGLA11G0047300, ORGLA11G0047600, ORGLA11G0047700, ORGLA11G0047800, ORGLA11G0047900, ORGLA11G0048000, ORGLA11G0048200, ORGLA11G0048300, ORGLA11G0048600, ORGLA11G0048800,
ORGLA11G0049000, ORGLA11G0049100, ORGLA11G0049700, ORGLA11G0050200, ORGLA11G0050300, ORGLA11G0050400, ORGLA11G0050500, ORGLA11G0050700, ORGLA11G0050900, ORGLA11G0051000, ORGLA11G0051200, ORGLA11G0051300, ORGLA11G0051400, ORGLA11G0051700, ORGLA11G0051900, ORGLA11G0052000, ORGLA11G0052100, ORGLA11G0052200, ORGLA11G0052300, ORGLA11G0052400, ORGLA11G0052500, ORGLA11G0052800, ORGLA11G0053100, ORGLA11G0053300, ORGLA11G0053400,
ORGLA11G0053500, ORGLA11G0053600, ORGLA11G0053700, ORGLA11G0054000, ORGLA11G0054300, ORGLA11G0054400, ORGLA11G0054600, ORGLA11G0054900, ORGLA11G0055000, ORGLA11G0055100, ORGLA11G0055200, ORGLA11G0055400, ORGLA11G0055600, ORGLA11G0055800, ORGLA11G0055900, ORGLA11G0056300, ORGLA11G0056600, ORGLA11G0057200, ORGLA11G0057300, ORGLA11G0057500, ORGLA11G0057600, ORGLA11G0058600, ORGLA11G0058800, ORGLA11G0058900, ORGLA11G0059100,
ORGLA11G0059300, ORGLA11G0059400, ORGLA11G0059700, ORGLA11G0059800, ORGLA11G0060100, ORGLA11G0061000, ORGLA11G0061200, ORGLA11G0061400, ORGLA11G0061500, ORGLA11G0061900, ORGLA11G0062200, ORGLA11G0062400, ORGLA11G0063100, ORGLA11G0063200, ORGLA11G0063400, ORGLA11G0063800, ORGLA11G0064000, ORGLA11G0064300, ORGLA11G0064700, ORGLA11G0065000, ORGLA11G0066000, ORGLA11G0066500, ORGLA11G0066600, ORGLA11G0066800, ORGLA11G0066900,
ORGLA11G0067000, ORGLA11G0067700, ORGLA11G0067800, ORGLA11G0068000, ORGLA11G0068500, ORGLA11G0068600, ORGLA11G0068800, ORGLA11G0068900, ORGLA11G0069300, ORGLA11G0069400, ORGLA11G0069600, ORGLA11G0069700, ORGLA11G0069900, ORGLA11G0070000, ORGLA11G0070100, ORGLA11G0070300, ORGLA11G0070500, ORGLA11G0071200, ORGLA11G0071300, ORGLA11G0071400, ORGLA11G0071500, ORGLA11G0071600, ORGLA11G0071800, ORGLA11G0072000, ORGLA11G0072500,
ORGLA11G0072700, ORGLA11G0072900, ORGLA11G0073200, ORGLA11G0073300, ORGLA11G0073400, ORGLA11G0073500, ORGLA11G0073700, ORGLA11G0074000, ORGLA11G0074100, ORGLA11G0074400, ORGLA11G0075400, ORGLA11G0075900, ORGLA11G0076200, ORGLA11G0076300, ORGLA11G0076400, ORGLA11G0076500, ORGLA11G0076600, ORGLA11G0076700, ORGLA11G0077200, ORGLA11G0077500, ORGLA11G0077600, ORGLA11G0078300, ORGLA11G0078500, ORGLA11G0078700, ORGLA11G0079400,
ORGLA11G0079600, ORGLA11G0079800, ORGLA11G0080000, ORGLA11G0080100, ORGLA11G0080300, ORGLA11G0080500, ORGLA11G0080600, ORGLA11G0080800, ORGLA11G0080900, ORGLA11G0081000, ORGLA11G0081100, ORGLA11G0081200, ORGLA11G0081300, ORGLA11G0081500, ORGLA11G0081700, ORGLA11G0081900, ORGLA11G0082100, ORGLA11G0082200, ORGLA11G0082300, ORGLA11G0083000, ORGLA11G0083200, ORGLA11G0083500, ORGLA11G0084000, ORGLA11G0084600, ORGLA11G0085000,
ORGLA11G0085200, ORGLA11G0086400, ORGLA11G0086800, ORGLA11G0086900, ORGLA11G0087200, ORGLA11G0087600, ORGLA11G0088500, ORGLA11G0088600, ORGLA11G0088800, ORGLA11G0089400, ORGLA11G0089800, ORGLA11G0090000, ORGLA11G0090400, ORGLA11G0090500, ORGLA11G0090700, ORGLA11G0090900, ORGLA11G0091000, ORGLA11G0091200, ORGLA11G0091300, ORGLA11G0091400, ORGLA11G0091800, ORGLA11G0092100, ORGLA11G0092700, ORGLA11G0092900, ORGLA11G0093000,
ORGLA11G0093800, ORGLA11G0094000, ORGLA11G0094300, ORGLA11G0094700, ORGLA11G0094900, ORGLA11G0095000, ORGLA11G0095100, ORGLA11G0095400, ORGLA11G0095700, ORGLA11G0096000, ORGLA11G0096100, ORGLA11G0096700, ORGLA11G0097500, ORGLA11G0097700, ORGLA11G0098300, ORGLA11G0098900, ORGLA11G0099300, ORGLA11G0099600, ORGLA11G0099800, ORGLA11G0100000, ORGLA11G0100100, ORGLA11G0100300, ORGLA11G0100400, ORGLA11G0100500, ORGLA11G0100700
